Organism: Marchantia polymorpha
Source: MapMan bin assignment (MapMan store resource 538)

Genes assigned to this bin (1):
- mapoly0028s0046

MapMan bin: Protein translocation > nucleus > nuclear pore complex (NPC) > central subcomplex > nucleoporin (NUP98)
Identifier: 23.5.1.6.1
Parent bin: Protein translocation > nucleus > nuclear pore complex (NPC) > central subcomplex
